TRNA-queuosine biosynthesis in Flagellimonas sediminis

Class: tRNA modification. Proteins placed by automatic annotation (unreviewed entries).

Member: tRNA-guanosine(34) preQ1 transglycosylase (EC 2.4.2.29). Genes: tgt (GTK07_17300, A0A6I5KVQ6)
  7-aminomethyl-7-carbaguanine + guanosine(34) in tRNA = 7-aminomethyl-7-carbaguanosine(34) in tRNA + guanine [RHEA:24104]
Member: S-adenosylmethionine:tRNA ribosyltransferase-isomerase (EC 2.4.99.17). Genes: queA (GTK07_08920, A0A6I5KUM6)
  7-aminomethyl-7-carbaguanosine(34) in tRNA + S-adenosyl-L-methionine = epoxyqueuosine(34) in tRNA + adenine + L-methionine + 2 H(+) [RHEA:32155]
Member: epoxyqueuosine reductase (EC 1.17.99.6). Genes: queG (GTK07_08105, A0A6I5KZA4)
  epoxyqueuosine(34) in tRNA + AH2 = queuosine(34) in tRNA + A + H2O [RHEA:32159]
